Organism: Castanea mollissima. Proteins placed by automatic annotation (unreviewed entries).

Member: cytochrome-c oxidase (EC 7.1.1.9). Genes: CMV_003549 (A0A8J4RNR6)
  4 Fe(II)-[cytochrome c] + O2 + 8 H(+)(in) = 4 Fe(III)-[cytochrome c] + 2 H2O + 4 H(+)(out) [RHEA:11436]

Pathway: oxidative phosphorylation (energy metabolism) in Castanea mollissima.
